Organism: Solanum tuberosum
Source: MapMan bin assignment (Mercator4 v7, UniTato)

Genes assigned to this bin (3):
- Soltu.DM.01G029130
- Soltu.DM.08G002900
- Soltu.DM.08G019280

MapMan bin: Phytohormone action > karrikins > perception and signalling > substrate adaptor *(KUF1) of SCF E3 ubiquitin ligase activity
Identifier: 10.10.1.2
Parent bin: Phytohormone action > karrikins > perception and signalling
